Organism: Chryseobacterium hagamense. Proteins placed by automatic annotation (unreviewed entries).

Sub-pathway: D-xylulose 5-phosphate from L-arabinose (bacterial route)
Step 1 of 3: L-arabinose isomerase (EC 5.3.1.4). Genes: araA (CHA01nite_29550, A0A511YPU5)
  beta-L-arabinopyranose = L-ribulose [RHEA:14821]
Step 2 of 3: ribulokinase (EC 2.7.1.16). Genes: araB (CHA01nite_29530, A0A511YPV2)
  D-ribulose + ATP = D-ribulose 5-phosphate + ADP + H(+) [RHEA:17601]
  L-ribulose + ATP = L-ribulose 5-phosphate + ADP + H(+) [RHEA:22072]

Pathway: L-arabinose degradation via L-ribulose (carbohydrate degradation) in Chryseobacterium hagamense.
